Glycerophospholipid metabolism - Cycloclasticus zancles
KEGG pathway cza00564
Organism: Cycloclasticus zancles (Prokaryotes > Bacteria > other Gammaproteobacteria > Cycloclasticus)
Projected from a reference pathway through KEGG orthologs, so not all of it need apply to this organism.
Class: Metabolism > Lipid metabolism

Phosphatidylethanolamine (PE) biosynthesis, PA => PS => PE (module M00093, complete in this genome):
1) Phosphatidate => CDP-diacylglycerol. CTP + Phosphatidate <=> Diphosphate + CDP-diacylglycerol (R01799, EC 2.7.7.41). Catalysed by phosphatidate cytidylyltransferase: cdsA (CYCME_1583).
2) CDP-diacylglycerol => Phosphatidylserine. CDP-diacylglycerol + L-Serine <=> CMP + Phosphatidylserine (R01800, EC 2.7.8.8). Catalysed by CDP-diacylglycerol---serine O-phosphatidyltransferase: pssA (CYCME_2481).
3) Phosphatidylserine => Phosphatidylethanolamine. Phosphatidylserine <=> Phosphatidylethanolamine + CO2 (R02055, EC 4.1.1.65). Catalysed by phosphatidylserine decarboxylase: psd (CYCME_0946), CYCME_0235.

Further reactions:
* 1,2-Diacyl-sn-glycerol => Phosphatidate. ATP + 1,2-Diacyl-sn-glycerol <=> ADP + Phosphatidate (R02240, EC 2.7.1.107). Catalysed by diacylglycerol kinase (ATP): CYCME_0350.
* Phosphatidylcholine => 1-Acyl-sn-glycero-3-phosphocholine. Phosphatidylcholine + H2O <=> 1-Acyl-sn-glycero-3-phosphocholine + Fatty acid (R01315, EC 3.1.1.4). Catalysed by phospholipase A1/A2: CYCME_0257.
* Phosphatidylcholine => 2-Acyl-sn-glycero-3-phosphocholine. Phosphatidylcholine + H2O <=> 2-Acyl-sn-glycero-3-phosphocholine + Fatty acid (R01316, EC 3.1.1.32). Catalysed by phospholipase A1/A2: CYCME_0257.
* sn-Glycero-3-phosphocholine => sn-Glycerol 3-phosphate + Choline. sn-Glycero-3-phosphocholine + H2O <=> Choline + sn-Glycerol 3-phosphate (R01030, EC 3.1.4.46). Catalysed by glycerophosphoryl diester phosphodiesterase: CYCME_1120.
* sn-Glycerol 3-phosphate <=> Glycerone phosphate. sn-Glycerol 3-phosphate + NAD+ <=> Glycerone phosphate + NADH + H+ (R00842, EC 1.1.1.94). Catalysed by glycerol-3-phosphate dehydrogenase (NAD(P)+): gpsA (CYCME_0032).
* 1-Acyl-sn-glycerol 3-phosphate => Phosphatidate. Phosphatidate + CoA <=> 1-Acyl-sn-glycerol 3-phosphate + Acyl-CoA (R02241, EC 2.3.1.51). Catalysed by 1-acyl-sn-glycerol-3-phosphate acyltransferase: plsC (CYCME_0019).
* sn-Glycerol 3-phosphate <=> Glycerone phosphate. sn-Glycerol 3-phosphate + NADP+ <=> Glycerone phosphate + NADPH + H+ (R00844, EC 1.1.1.94). Catalysed by glycerol-3-phosphate dehydrogenase (NAD(P)+): gpsA.
* sn-Glycerol 3-phosphate <=> Glycerone phosphate. sn-Glycerol 3-phosphate + FAD <=> Glycerone phosphate + FADH2 (R00848, EC 1.1.5.3). Catalysed by glycerol-3-phosphate dehydrogenase subunit C: CYCME_1031.
* sn-Glycerol 3-phosphate => 1-Acyl-sn-glycerol 3-phosphate. sn-Glycerol 3-phosphate + Acyl-CoA <=> 1-Acyl-sn-glycerol 3-phosphate + CoA (R00851, EC 2.3.1.15). Catalysed by glycerol-3-phosphate O-acyltransferase: CYCME_2057.
* Phosphatidylserine => 2-Acyl-sn-glycero-3-phosphoserine. Phosphatidylserine + H2O <=> 2-Acyl-sn-glycero-3-phosphoserine + Fatty acid (R04034, EC 3.1.1.32). Catalysed by phospholipase A1/A2: CYCME_0257.
* Phosphatidylethanolamine => 1-Acyl-sn-glycero-3-phosphoethanolamine. Phosphatidylethanolamine + H2O <=> 1-Acyl-sn-glycero-3-phosphoethanolamine + Fatty acid (R02053, EC 3.1.1.4). Catalysed by phospholipase A1/A2: CYCME_0257.
* sn-Glycero-3-phosphoethanolamine => Ethanolamine + sn-Glycerol 3-phosphate. sn-Glycero-3-phosphoethanolamine + H2O <=> Ethanolamine + sn-Glycerol 3-phosphate (R01470, EC 3.1.4.46). Catalysed by glycerophosphoryl diester phosphodiesterase: CYCME_1120.
* Phosphatidylethanolamine => 2-Acyl-sn-glycero-3-phosphoethanolamine. Phosphatidylethanolamine + H2O <=> 2-Acyl-sn-glycero-3-phosphoethanolamine + Fatty acid (R02054, EC 3.1.1.32). Catalysed by phospholipase A1/A2: CYCME_0257.
* CDP-diacylglycerol => Phosphatidylglycerophosphate. CDP-diacylglycerol + sn-Glycerol 3-phosphate <=> CMP + Phosphatidylglycerophosphate (R01801, EC 2.7.8.5). Catalysed by CDP-diacylglycerol---glycerol-3-phosphate 3-phosphatidyltransferase: CYCME_0887.
* Phosphatidylglycerophosphate => Phosphatidylglycerol. Phosphatidylglycerophosphate + H2O <=> Phosphatidylglycerol + Orthophosphate (R02029, EC 3.1.3.27). Catalysed by phosphatidylglycerophosphatase A: pgpA (CYCME_0876).
* CDP-diacylglycerol + Phosphatidylglycerol => Cardiolipin. Phosphatidylglycerol + CDP-diacylglycerol <=> Cardiolipin + CMP (R02030, EC 2.7.8.41). Catalysed by cardiolipin synthase (CMP-forming): pgsA (CYCME_0171).
* Phosphatidylglycerol => Cardiolipin. 2 Phosphatidylglycerol <=> Cardiolipin + Glycerol (R07390, EC 2.7.8.-). Catalysed by cardiolipin synthase A/B: CYCME_1615.

Modules complete in this genome:
* Phosphatidylethanolamine (PE) biosynthesis, PA => PS => PE (M00093)
